Chorismate biosynthesis in Pseudomonas lini

Class: Metabolic intermediate biosynthesis. Proteins placed by automatic annotation (unreviewed entries).

Sub-pathway: chorismate from D-erythrose 4-phosphate and phosphoenolpyruvate
Step 1 of 7: 3-deoxy-7-phosphoheptulonate synthase (EC 2.5.1.54). Genes: SAMN04490191_2797 (A0A0J6H360), SAMN04490191_3655 (A0A0J6KFW4)
  D-erythrose 4-phosphate + phosphoenolpyruvate + H2O = 7-phospho-2-dehydro-3-deoxy-D-arabino-heptonate + phosphate [RHEA:14717]
Step 2 of 7: 3-dehydroquinate synthase (EC 4.2.3.4). Genes: aroB (SAMN04490191_0594, A0A0J6HAZ4)
  7-phospho-2-dehydro-3-deoxy-D-arabino-heptonate = 3-dehydroquinate + phosphate [RHEA:21968]
Step 3 of 7: 3-dehydroquinate dehydratase (EC 4.2.1.10). Genes: aroQ (SAMN04490191_1894, A0A0J6H847), aroQ (SAMN04490191_0370, A0A0J6K7B5)
  3-dehydroquinate = 3-dehydroshikimate + H2O [RHEA:21096]
Step 4 of 7: shikimate dehydrogenase (NADP(+)) (EC 1.1.1.25). Genes: aroE (SAMN04490191_0981, A0A0J6H3S0), aroE (SAMN04490191_1893, A0A0J6H7K1)
  shikimate + NADP(+) = 3-dehydroshikimate + NADPH + H(+) [RHEA:17737]
Step 5 of 7: shikimate kinase (EC 2.7.1.71). Genes: aroK (SAMN04490191_0595, A0A1H1P3N1)
  shikimate + ATP = 3-phosphoshikimate + ADP + H(+) [RHEA:13121]
Step 6 of 7: 3-phosphoshikimate 1-carboxyvinyltransferase (EC 2.5.1.19). Genes: aroA (SAMN04490191_2733, A0A0J6HDP4)
  3-phosphoshikimate + phosphoenolpyruvate = 5-O-(1-carboxyvinyl)-3-phosphoshikimate + phosphate [RHEA:21256]
Step 7 of 7: chorismate synthase (EC 4.2.3.5). Genes: aroC (SAMN04490191_5328, A0A0J6HC02)
  5-O-(1-carboxyvinyl)-3-phosphoshikimate = chorismate + phosphate [RHEA:21020]
